# alpha-Linolenic acid metabolism - Thalassolituus hydrocarboniclasticus
KEGG pathway twan00592
Organism: Thalassolituus hydrocarboniclasticus (Prokaryotes > Bacteria > other Gammaproteobacteria > Thalassolituus)
The steps and any description are KEGG's general ones. This genome's genes are matched to them by orthology.
Only part of this genome's gene assignments is listed here.
Class: Metabolism > Lipid metabolism

Reactions
3-Oxo-OPC8-CoA => OPC6-CoA. OPC6-CoA + Acetyl-CoA <=> CoA + 3-Oxo-OPC8-CoA (R07891, EC 2.3.1.16). Catalysed by acetyl-CoA acyltransferase: fadA (HUF19_06560).
3-Oxo-OPC6-CoA => OPC4-CoA. OPC4-CoA + Acetyl-CoA <=> CoA + 3-Oxo-OPC6-CoA (R07895, EC 2.3.1.16). Catalysed by acetyl-CoA acyltransferase: fadA.
3-Oxo-OPC4-CoA => (+)-7-Isojasmonic acid CoA. (+)-7-Isojasmonic acid CoA + Acetyl-CoA <=> CoA + 3-Oxo-OPC4-CoA (R07899, EC 2.3.1.16). Catalysed by acetyl-CoA acyltransferase: fadA.
